AGORA2 Bacteroides uniformis ERR2230141: Aminosugar metabolism
Organism: Bacteroides uniformis ERR2230141
18 reactions and 35 genes.

1. N-acetylgalactosamine kinase (6-phosphate) (ACGALK3), EC 2.7.1.157
   N-acetyl-D-galactosamine + ATP -> N-Acetyl-D-galactosamine 6-phosphate + ADP + H+  (cytosol)

2. N-acetylgalactosamine-6-phosphate amidohydrolase (AGDC2), EC 3.5.1.25
   N-Acetyl-D-galactosamine 6-phosphate + H2O -> Acetate + D-galactosamine-6-phosphate  (cytosol)

3. Galactosamine-6-phosphate deaminase (GALAM6PDA)
   D-galactosamine-6-phosphate + H2O -> Ammonium + D-Tagatose 6-phosphate  (cytosol)

4. Hexosaminidase (AHEXASE3), EC 3.2.1.52
   N,N-diacetylchitobiose + H2O <-> 2 N-acetyl-D-glucosamine  (cytosol)
   Genes: ERR2230141.contigs.RAST.CDS.4044 or ERR2230141.contigs.RAST.CDS.3727 or ERR2230141.contigs.RAST.CDS.3111 or ERR2230141.contigs.RAST.CDS.1278 or ERR2230141.contigs.RAST.CDS.1440 or ERR2230141.contigs.RAST.CDS.3726 or ERR2230141.contigs.RAST.CDS.380
   MetaNetX MNXR5635

5. N-Acetylglucosamine 2-Epimerase (ACGAM2E), EC 5.1.3.8
   N-acetyl-D-glucosamine <-> N-acetyl-D-mannosamine  (cytosol)
   Genes: ERR2230141.contigs.RAST.CDS.3761 or ERR2230141.contigs.RAST.CDS.3104 or ERR2230141.contigs.RAST.CDS.3259 or ERR2230141.contigs.RAST.CDS.3266
   KEGG R01207; MetaNetX MNXR95247

6. N-acetylneuraminate synthase (ACNAMS), EC 2.5.1.56, 4.1.3.19
   N-acetyl-D-mannosamine + H2O + Phosphoenolpyruvate -> N-acetylneuraminate + phosphate  (cytosol)
   Genes: ERR2230141.contigs.RAST.CDS.888 or ERR2230141.contigs.RAST.CDS.563
   MetaNetX MNXR26433

7. CMP Sialic Acid Synthase (CMPSAS), EC 2.7.7.43
   N-acetylneuraminate + CTP -> CMP-N-acetyl-beta-neuraminate(2-) + Diphosphate  (cytosol)
   Genes: ERR2230141.contigs.RAST.CDS.565 or ERR2230141.contigs.RAST.CDS.882 or ERR2230141.contigs.RAST.CDS.879
   MetaNetX MNXR68555

8. UDP-N-acetyl-D-glucosamine 2-epimerase (Hydrolysis) (UAG2EMA), EC 3.2.1.183, 5.1.3.14, 5.1.3.7
   H2O + UDP-N-acetyl-alpha-D-glucosamine(2-) <-> N-acetyl-D-mannosamine + H+ + UDP  (cytosol)
   Genes: ERR2230141.contigs.RAST.CDS.564 or ERR2230141.contigs.RAST.CDS.997 or ERR2230141.contigs.RAST.CDS.1127 or ERR2230141.contigs.RAST.CDS.568
   KEGG R00414; MetaNetX MNXR105025

9. N-Acetylglucosamine Kinase (ACGAMK), EC 2.7.1.59
   N-acetyl-D-glucosamine + ATP -> N-acetyl-D-glucosamine 6-phosphate(2-) + ADP + H+  (cytosol)
   Rhea 17420; KEGG R01201; MetaNetX MNXR95249

10. N-Acetylglucosamine-6-Phosphate Deacetylase (AGDC), EC 3.5.1.25
   N-acetyl-D-glucosamine 6-phosphate(2-) + H2O -> Acetate + D-Glucosamine 6-phosphate  (cytosol)
   Genes: ERR2230141.contigs.RAST.CDS.2600
   Rhea 22939; KEGG R02059; MetaNetX MNXR95528

11. Glucosamine-6-Phosphate Deaminase (G6PDA), EC 3.5.99.6
   D-Glucosamine 6-phosphate + H2O -> D-Fructose 6-phosphate + Ammonium  (cytosol)
   Genes: ERR2230141.contigs.RAST.CDS.4149 or ERR2230141.contigs.RAST.CDS.3004 or ERR2230141.contigs.RAST.CDS.2601
   Rhea 12175; KEGG R00765; MetaNetX MNXR99905

12. Glutamine-Fructose-6-Phosphate Transaminase (GF6PTA), EC 2.6.1.16
   D-Fructose 6-phosphate + L-glutamine -> D-Glucosamine 6-phosphate + L-glutamate  (cytosol)
   Genes: ERR2230141.contigs.RAST.CDS.2372
   MetaNetX MNXR100107

13. Hexokinase (D-Glucosamine:ATP) (HEX10), EC 2.7.1.1, 2.7.1.8
   ATP + D-Glucosamine -> ADP + D-Glucosamine 6-phosphate + H+  (cytosol)
   Rhea 10951; KEGG R01961; MetaNetX MNXR100613

14. UDP-N-acetylglucosamine 2-epimerase (UAG2E), EC 5.1.3.14
   UDP-N-acetyl-alpha-D-glucosamine(2-) <-> UDP-N-acetyl-D-mannosamine  (cytosol)
   Genes: ERR2230141.contigs.RAST.CDS.1127 or ERR2230141.contigs.RAST.CDS.997 or ERR2230141.contigs.RAST.CDS.564 or ERR2230141.contigs.RAST.CDS.568
   MetaNetX MNXR55976

15. beta-1,4-N-acetylmannosaminyltransferase (UACMAMAT), EC 2.4.1.187
   UDP-N-acetyl-D-mannosamine + Undecaprenyl diphospho N-acetyl-glucosamine <-> N-Acetyl-beta-D-mannosaminyl-1,4-N-acetyl-D- glucosaminyldiphosphoundecaprenol + H+ + UDP  (cytosol)
   Genes: ERR2230141.contigs.RAST.CDS.148
   MetaNetX MNXR71097

16. UDP-N-Acetylglucosamine 4-Epimerase (UAG4E), EC 5.1.3.7
   UDP-N-acetyl-alpha-D-glucosamine(2-) <-> UDP-N-acetyl-D-galactosamine(2-)  (cytosol)
   Genes: ERR2230141.contigs.RAST.CDS.1147 or ERR2230141.contigs.RAST.CDS.1001 or ERR2230141.contigs.RAST.CDS.905 or ERR2230141.contigs.RAST.CDS.1798 or ERR2230141.contigs.RAST.CDS.582 or ERR2230141.contigs.RAST.CDS.2122
   MetaNetX MNXR55978

17. UDP-N-acetylglucosamine acyltransferase (UAGAAT), EC 2.3.1.129
   (R)-3-Hydroxytetradecanoyl-[acyl-carrier protein] + UDP-N-acetyl-alpha-D-glucosamine(2-) <-> acyl carrier protein + UDP-3-O-(3-hydroxytetradecanoyl)-N-acetylglucosamine  (cytosol)
   Genes: ERR2230141.contigs.RAST.CDS.3076 or ERR2230141.contigs.RAST.CDS.2820
   MetaNetX MNXR38095

18. UDP-N-acetylglucosamine 1-carboxyvinyltransferase (EC 2.5.1.7) (UAGCVT_r)
   Phosphoenolpyruvate + UDP-N-acetyl-alpha-D-glucosamine(2-) <-> phosphate + UDP-N-acetyl-3-O-(1-carboxyvinyl)-D-glucosamine  (cytosol)
   Genes: ERR2230141.contigs.RAST.CDS.4056
   MetaNetX MNXR55980